Glyoxylate cycle in Pelagerythrobacter marensis

Class: Carbohydrate metabolism. Proteins placed by automatic annotation (unreviewed entries).

Sub-pathway: (S)-malate from isocitrate
Step 2 of 2: malate synthase (EC 2.3.3.9). Genes: glcB (AM2010_1763, A0A0G3X9F2)
  glyoxylate + acetyl-CoA + H2O = (S)-malate + CoA + H(+) [RHEA:18181]
